Phosphatidylethanolamine biosynthesis in Sphingomonas xinjiangensis

Class: Phospholipid metabolism. Proteins placed by automatic annotation (unreviewed entries).

Sub-pathway: phosphatidylethanolamine from CDP-diacylglycerol
Step 2 of 2: phosphatidylserine decarboxylase (EC 4.1.1.65). Genes: psd (FHT02_000381, A0A840YA50), psd (FHT02_001093, A0A840YP70)
  a 1,2-diacyl-sn-glycero-3-phospho-L-serine + H(+) = a 1,2-diacyl-sn-glycero-3-phosphoethanolamine + CO2 [RHEA:20828]
